One subsystem of EMBL GEMs Loktanella rosea DSM 29591, a genome-scale metabolic model of Loktanella rosea DSM 29591: 5 reactions and 9 genes.
The model file names no subsystems; reactions are grouped by the subsystem or pathway that their identifiers have in BiGG, VMH, KEGG or MetaCyc, so a group may be only a fragment of its pathway.

1. Glycerol-3-phosphate dehydrogenase (FAD), EC 1.1.99.5
   FAD + Glycerol 3-phosphate => Dihydroxyacetone phosphate + FADH2  (cytosol)
   Genes: WP_084190832.1

2. Gamma-hydroxybutyrate dehydrogenase (NADPH), EC 1.1.1.-, 1.1.1.
   H+ + NADPH + Succinic semialdehyde <=> Gamma-hydroxybutyrate + NADP+  (cytosol)
   Genes: WP_076659687.1

3. Inositol 2-dehydrogenase, EC 1.1.1.18
   Myo-Inositol + NAD+ => H+ + NADH + 2-Inosose  (cytosol)
   Genes: WP_076657873.1 or WP_076658047.1 or WP_076659049.1 or WP_076660862.1

4. 3-oxoacid CoA-transferase (Succinyl-CoA: acetoacetate), EC 2.8.3.5
   Acetoacetate + Succinyl-CoA => Acetoacetyl-CoA + Succinate  (cytosol)
   Genes: WP_076661061.1 or (WP_076661061.1 and WP_076661062.1)

5. Pyruvate,phosphate dikinase., EC 2.7.9.1
   ATP + Phosphate + Pyruvate => AMP + H+ + Phosphoenolpyruvate + Diphosphate  (cytosol)
   Genes: WP_076657999.1

Subsystem: Central Metabolism